Pathway: Pinene, camphor and geraniol degradation - Pseudoblastomonas flavescens
KEGG pathway aflv00907
Organism: Pseudoblastomonas flavescens (Prokaryotes > Bacteria > Alphaproteobacteria > Pseudoblastomonas)
Projected from a reference pathway through KEGG orthologs, so not all of it need apply to this organism.
Class: Metabolism > Metabolism of terpenoids and polyketides

## Reactions
* (2E)-5-Methylhexa-2,4-dienoyl-CoA => 3-Hydroxy-5-methylhex-4-enoyl-CoA. (2E)-5-Methylhexa-2,4-dienoyl-CoA + H2O <=> 3-Hydroxy-5-methylhex-4-enoyl-CoA (R08093, EC 4.2.1.17). Catalysed by enoyl-CoA hydratase: QQW98_09370.
* cis-2-Methyl-5-isopropylhexa-2,5-dienoyl-CoA => 3-Hydroxy-2,6-dimethyl-5-methylene-heptanoyl-CoA. cis-2-Methyl-5-isopropylhexa-2,5-dienoyl-CoA + H2O <=> 3-Hydroxy-2,6-dimethyl-5-methylene-heptanoyl-CoA (R06411, EC 4.2.1.17). Catalysed by enoyl-CoA hydratase: QQW98_09370.
* trans-2-Methyl-5-isopropylhexa-2,5-dienoyl-CoA => 3-Hydroxy-2,6-dimethyl-5-methylene-heptanoyl-CoA. trans-2-Methyl-5-isopropylhexa-2,5-dienoyl-CoA + H2O <=> 3-Hydroxy-2,6-dimethyl-5-methylene-heptanoyl-CoA (R06412, EC 4.2.1.17). Catalysed by enoyl-CoA hydratase: QQW98_09370.
